Glycolate biosynthesis in Ferruginivarius sediminum

Class: Organic acid metabolism. Proteins placed by automatic annotation (unreviewed entries).

Sub-pathway: glycolate from 2-phosphoglycolate
Step 1 of 1: phosphoglycolate phosphatase (EC 3.1.3.18). Genes: DRB17_11650 (A0A369TAR2)
  2-phosphoglycolate + H2O = glycolate + phosphate [RHEA:14369]
